Regulon: GSMUA_Achr1G07110_001 targets (part 2 of 2)
Species: Musa acuminata
Database: PlantRegMap
Method: promoter scan with the factor's binding motif, no further support

Genes with the motif in their promoter, continued:
GSMUA_Achr5G02022_001, GSMUA_Achr3G31540_001, GSMUA_Achr9G24780_001, GSMUA_Achr6G07510_001, GSMUA_Achr8G33240_001, GSMUA_Achr8G11660_001, GSMUA_Achr1G26120_001, GSMUA_Achr7G23610_001, GSMUA_Achr10G11700_001, GSMUA_Achr4G07210_001, GSMUA_Achr1G27160_001, GSMUA_Achr11G06270_001, GSMUA_Achr8G21780_001, GSMUA_Achr9G01190_001, GSMUA_Achr6G26970_001, GSMUA_Achr3G19470_001, GSMUA_Achr3G03420_001, GSMUA_Achr2G14330_001, GSMUA_Achr8G16820_001, GSMUA_Achr3G30750_001, GSMUA_Achr9G08620_001, GSMUA_Achr11G09750_001, GSMUA_Achr5G04900_001, GSMUA_Achr7G24560_001, GSMUA_Achr7G07310_001,
GSMUA_Achr11G09680_001, GSMUA_Achr1G01800_001, GSMUA_Achr3G10310_001, GSMUA_Achr4G10920_001, GSMUA_Achr7G24220_001, GSMUA_Achr3G07960_001, GSMUA_Achr8G17860_001, GSMUA_Achr11G09400_001, GSMUA_Achr4G22310_001, GSMUA_Achr3G07100_001, GSMUA_Achr5G24160_001, GSMUA_Achr6G22480_001, GSMUA_Achr5G28370_001, GSMUA_Achr6G10320_001, GSMUA_Achr3G27710_001, GSMUA_Achr4G01052_001, GSMUA_Achr3G05650_001, GSMUA_Achr5G12940_001, GSMUA_Achr6G34260_001, GSMUA_Achr6G20030_001, GSMUA_Achr4G30640_001, GSMUA_Achr8G08990_001, GSMUA_Achr5G12700_001, GSMUA_Achr10G19420_001, GSMUA_Achr4G21020_001,
GSMUA_Achr8G14700_001, GSMUA_Achr1G25630_001, GSMUA_Achr1G02510_001, GSMUA_Achr4G33230_001, GSMUA_Achr3G00390_001, GSMUA_Achr1G17400_001, GSMUA_Achr2G06690_001, GSMUA_Achr5G18300_001, GSMUA_Achr2G15570_001, GSMUA_Achr11G16390_001, GSMUA_AchrUn_randomG16970_001, GSMUA_Achr10G09790_001, GSMUA_Achr11G20980_001, GSMUA_Achr11G17420_001, GSMUA_Achr8G00120_001, GSMUA_Achr9G08200_001, GSMUA_Achr5G14710_001, GSMUA_Achr4G20440_001, GSMUA_AchrUn_randomG22610_001, GSMUA_Achr9G14430_001, GSMUA_Achr2G02190_001, GSMUA_AchrUn_randomG09990_001, GSMUA_Achr7G10120_001, GSMUA_Achr3G15990_001, GSMUA_Achr10G18590_001,
GSMUA_Achr11G09250_001, GSMUA_Achr8G28232_001, GSMUA_Achr3G09090_001, GSMUA_Achr10G18520_001, GSMUA_Achr2G03630_001, GSMUA_Achr3G04310_001, GSMUA_Achr7G27640_001, GSMUA_Achr4G14390_001, GSMUA_Achr7G21462_001, GSMUA_Achr1G06030_001, GSMUA_Achr6G18592_001, GSMUA_Achr5G06790_001, GSMUA_Achr3G09350_001, GSMUA_Achr11G10480_001, GSMUA_Achr6G32320_001, GSMUA_Achr11G11850_001, GSMUA_AchrUn_randomG18730_001, GSMUA_Achr3G27510_001, GSMUA_Achr4G19140_001, GSMUA_Achr1G23090_001, GSMUA_Achr3G03130_001, GSMUA_Achr1G01020_001, GSMUA_Achr8G20570_001, GSMUA_Achr9G30840_001, GSMUA_Achr10G24960_001,
GSMUA_Achr8G31920_001, GSMUA_Achr6G30020_001, GSMUA_Achr9G02920_001, GSMUA_Achr2G06860_001, GSMUA_Achr1G25480_001, GSMUA_Achr3G17970_001, GSMUA_Achr2G08790_001, GSMUA_Achr10G26560_001, GSMUA_Achr8G09810_001, GSMUA_Achr11G06060_001, GSMUA_Achr5G19950_001, GSMUA_AchrUn_randomG02440_001, GSMUA_Achr3G00240_001, GSMUA_AchrUn_randomG19370_001, GSMUA_Achr6G28230_001, GSMUA_Achr8G11700_001, GSMUA_Achr10G12370_001, GSMUA_Achr4G25810_001, GSMUA_Achr5G28530_001, GSMUA_Achr9G19490_001, GSMUA_Achr4G13890_001, GSMUA_Achr11G08640_001, GSMUA_Achr4G25300_001, GSMUA_Achr10G25240_001, GSMUA_Achr10G26583_001,
GSMUA_Achr9G06400_001, GSMUA_Achr3G16830_001, GSMUA_Achr6G11620_001, GSMUA_Achr10G08510_001, GSMUA_Achr7G01050_001, GSMUA_Achr11G14060_001, GSMUA_Achr5G11250_001, GSMUA_Achr3G13540_001, GSMUA_Achr2G19790_001, GSMUA_Achr3G10680_001, GSMUA_Achr10G09370_001, GSMUA_Achr8G33280_001, GSMUA_Achr8G17540_001, GSMUA_Achr1G25390_001, GSMUA_Achr1G09750_001, GSMUA_AchrUn_randomG13060_001, GSMUA_Achr5G14632_001, GSMUA_Achr8G17990_001, GSMUA_Achr9G17780_001, GSMUA_Achr7G06920_001, GSMUA_Achr10G27330_001, GSMUA_Achr1G10080_001, GSMUA_Achr5G16050_001, GSMUA_AchrUn_randomG28340_001, GSMUA_Achr3G01840_001,
GSMUA_AchrUn_randomG10440_001, GSMUA_Achr11G01140_001, GSMUA_Achr5G03922_001, GSMUA_Achr7G05170_001, GSMUA_Achr10G27860_001, GSMUA_Achr6G31150_001, GSMUA_Achr11G22730_001, GSMUA_Achr8G11390_001, GSMUA_Achr6G10410_001, GSMUA_Achr8G31380_001, GSMUA_Achr10G25510_001, GSMUA_Achr9G22330_001, GSMUA_Achr1G09580_001, GSMUA_Achr5G19710_001, GSMUA_Achr6G11370_001, GSMUA_AchrUn_randomG21280_001, GSMUA_Achr1G19330_001, GSMUA_Achr2G18650_001, GSMUA_Achr6G30520_001, GSMUA_Achr5G15760_001, GSMUA_Achr1G20160_001, GSMUA_AchrUn_randomG29130_001, GSMUA_Achr11G18280_001, GSMUA_Achr8G31140_001, GSMUA_Achr3G05820_001,
GSMUA_Achr10G25500_001, GSMUA_Achr6G02500_001, GSMUA_Achr5G18280_001, GSMUA_Achr1G16260_001, GSMUA_Achr1G01790_001, GSMUA_Achr3G20650_001, GSMUA_Achr4G19740_001, GSMUA_Achr1G12860_001, GSMUA_Achr4G06520_001, GSMUA_Achr11G15340_001, GSMUA_Achr8G34050_001, GSMUA_Achr7G12030_001, GSMUA_Achr6G14870_001, GSMUA_Achr11G08580_001, GSMUA_Achr6G07590_001, GSMUA_Achr4G21532_001, GSMUA_Achr9G26350_001, GSMUA_AchrUn_randomG02250_001, GSMUA_Achr7G12310_001, GSMUA_Achr3G31920_001, GSMUA_Achr8G18070_001, GSMUA_Achr9G06880_001, GSMUA_Achr11G12150_001, GSMUA_Achr6G13520_001, GSMUA_Achr7G17980_001,
GSMUA_AchrUn_randomG26110_001, GSMUA_Achr10G16290_001, GSMUA_AchrUn_randomG00880_001, GSMUA_Achr6G02090_001, GSMUA_Achr8G13110_001, GSMUA_Achr5G23660_001, GSMUA_Achr10G13242_001, GSMUA_Achr10G30610_001, GSMUA_AchrUn_randomG03270_001, GSMUA_Achr3G24720_001, GSMUA_Achr8G20040_001, GSMUA_Achr8G12180_001, GSMUA_Achr5G26680_001, GSMUA_Achr10G08800_001, GSMUA_Achr8G00830_001, GSMUA_Achr3G20190_001, GSMUA_Achr7G21670_001, GSMUA_Achr1G09590_001, GSMUA_Achr2G05120_001, GSMUA_Achr1G16270_001, GSMUA_Achr5G23870_001, GSMUA_Achr7G06440_001, GSMUA_Achr3G07810_001, GSMUA_Achr8G03730_001, GSMUA_Achr10G02450_001,
GSMUA_Achr7G26270_001, GSMUA_Achr5G25650_001, GSMUA_Achr11G00270_001, GSMUA_Achr11G18400_001, GSMUA_AchrUn_randomG09580_001, GSMUA_AchrUn_randomG21400_001, GSMUA_Achr6G11040_001, GSMUA_Achr11G14340_001, GSMUA_Achr8G16130_001, GSMUA_Achr1G24420_001, GSMUA_Achr4G12090_001, GSMUA_AchrUn_randomG03380_001, GSMUA_Achr7G10090_001, GSMUA_Achr5G01320_001, GSMUA_Achr6G25220_001, GSMUA_Achr8G07120_001, GSMUA_Achr6G25600_001, GSMUA_AchrUn_randomG24420_001, GSMUA_AchrUn_randomG21760_001, GSMUA_Achr2G20960_001, GSMUA_Achr1G22140_001, GSMUA_Achr4G20390_001, GSMUA_Achr3G13360_001, GSMUA_AchrUn_randomG16140_001, GSMUA_Achr9G31020_001,
GSMUA_Achr10G26330_001, GSMUA_AchrUn_randomG26700_001, GSMUA_Achr9G28370_001, GSMUA_Achr9G08350_001, GSMUA_Achr3G20870_001, GSMUA_Achr2G15130_001, GSMUA_Achr10G30360_001, GSMUA_AchrUn_randomG01610_001, GSMUA_Achr8G14990_001, GSMUA_Achr10G23550_001, GSMUA_Achr10G10180_001, GSMUA_Achr8G07570_001, GSMUA_AchrUn_randomG04870_001, GSMUA_Achr1G25090_001, GSMUA_Achr2G08430_001, GSMUA_Achr1G21880_001, GSMUA_Achr3G07980_001, GSMUA_Achr7G03970_001, GSMUA_AchrUn_randomG14760_001, GSMUA_Achr11G00530_001, GSMUA_Achr3G23920_001, GSMUA_Achr10G16422_001, GSMUA_Achr7G12380_001, GSMUA_Achr6G29330_001, GSMUA_Achr4G09040_001,
GSMUA_Achr9G17060_001, GSMUA_Achr9G12260_001, GSMUA_Achr2G09230_001, GSMUA_Achr4G12290_001, GSMUA_Achr6G15620_001, GSMUA_Achr6G00170_001, GSMUA_Achr9G06890_001, GSMUA_Achr4G26380_001, GSMUA_Achr1G10540_001, GSMUA_Achr3G19700_001, GSMUA_AchrUn_randomG28240_001, GSMUA_Achr1G25520_001, GSMUA_Achr11G08050_001, GSMUA_Achr8G08410_001, GSMUA_Achr1G17490_001, GSMUA_Achr6G02510_001, GSMUA_Achr4G17300_001, GSMUA_Achr3G08110_001, GSMUA_Achr10G11940_001, GSMUA_Achr1G17950_001, GSMUA_Achr2G00410_001, GSMUA_Achr4G03730_001, GSMUA_Achr10G17600_001, GSMUA_Achr6G31050_001, GSMUA_Achr9G26050_001,
GSMUA_Achr3G22010_001, GSMUA_Achr9G26470_001, GSMUA_Achr5G13080_001, GSMUA_Achr8G11250_001, GSMUA_Achr6G36900_001, GSMUA_Achr2G02940_001, GSMUA_Achr11G17920_001, GSMUA_Achr6G17120_001, GSMUA_Achr10G29510_001, GSMUA_Achr10G12860_001, GSMUA_Achr6G21200_001, GSMUA_AchrUn_randomG12780_001, GSMUA_Achr4G24170_001, GSMUA_Achr10G29150_001, GSMUA_Achr3G02090_001, GSMUA_Achr6G32660_001, GSMUA_Achr9G19890_001, GSMUA_Achr4G05370_001, GSMUA_Achr9G15600_001, GSMUA_AchrUn_randomG12340_001, GSMUA_Achr4G14740_001, GSMUA_Achr7G13460_001, GSMUA_Achr5G18870_001, GSMUA_Achr4G20690_001, GSMUA_Achr10G15710_001,
GSMUA_Achr10G22640_001, GSMUA_Achr3G04040_001, GSMUA_AchrUn_randomG11190_001, GSMUA_Achr4G03880_001, GSMUA_AchrUn_randomG10710_001, GSMUA_Achr4G00010_001, GSMUA_Achr5G19360_001, GSMUA_AchrUn_randomG07670_001, GSMUA_Achr8G05700_001, GSMUA_Achr7G12160_001, GSMUA_Achr10G05280_001, GSMUA_Achr4G31050_001, GSMUA_Achr11G20550_001, GSMUA_Achr7G17000_001, GSMUA_Achr2G00860_001, GSMUA_Achr10G08380_001, GSMUA_AchrUn_randomG10310_001, GSMUA_AchrUn_randomG05910_001, GSMUA_Achr3G18180_001, GSMUA_Achr2G21400_001, GSMUA_Achr10G15300_001, GSMUA_Achr2G13050_001, GSMUA_AchrUn_randomG10220_001, GSMUA_Achr7G13240_001, GSMUA_Achr7G08220_001,
GSMUA_Achr2G00210_001, GSMUA_Achr4G04030_001, GSMUA_Achr9G28940_001, GSMUA_AchrUn_randomG24930_001, GSMUA_Achr11G14570_001, GSMUA_Achr11G15030_001, GSMUA_Achr10G21030_001, GSMUA_Achr5G08540_001, GSMUA_Achr1G24360_001, GSMUA_Achr7G27572_001, GSMUA_Achr8G21740_001, GSMUA_Achr1G23590_001, GSMUA_Achr4G05720_001, GSMUA_Achr11G18702_001, GSMUA_Achr5G26970_001, GSMUA_Achr4G03500_001, GSMUA_Achr10G28800_001, GSMUA_Achr3G27350_001, GSMUA_Achr1G03190_001, GSMUA_Achr5G18800_001, GSMUA_Achr10G08990_001, GSMUA_Achr7G21770_001, GSMUA_Achr3G16290_001, GSMUA_Achr5G20630_001, GSMUA_Achr3G19770_001,
GSMUA_Achr1G26760_001, GSMUA_AchrUn_randomG23310_001, GSMUA_Achr4G06300_001, GSMUA_Achr8G19630_001, GSMUA_Achr6G05610_001, GSMUA_Achr6G02462_001, GSMUA_Achr7G12860_001, GSMUA_Achr4G01060_001, GSMUA_Achr10G28620_001, GSMUA_Achr3G25030_001, GSMUA_Achr7G22820_001, GSMUA_Achr4G18580_001, GSMUA_Achr1G06430_001, GSMUA_Achr3G11860_001, GSMUA_Achr1G07630_001, GSMUA_Achr4G16170_001, GSMUA_Achr5G12060_001, GSMUA_Achr5G03190_001, GSMUA_Achr1G10510_001, GSMUA_Achr6G11490_001, GSMUA_Achr6G03590_001, GSMUA_Achr7G09390_001, GSMUA_Achr11G16500_001, GSMUA_Achr1G15240_001, GSMUA_Achr11G08520_001,
GSMUA_Achr7G09720_001, GSMUA_Achr6G15650_001, GSMUA_Achr1G07220_001, GSMUA_Achr6G31080_001, GSMUA_Achr11G00850_001, GSMUA_Achr1G11020_001, GSMUA_Achr11G16030_001, GSMUA_AchrUn_randomG18510_001, GSMUA_Achr4G11350_001, GSMUA_Achr4G31610_001, GSMUA_Achr4G10400_001, GSMUA_Achr6G10070_001, GSMUA_Achr2G17090_001, GSMUA_Achr4G20610_001, GSMUA_AchrUn_randomG12580_001, GSMUA_Achr8G07840_001, GSMUA_Achr6G33260_001, GSMUA_Achr7G15120_001, GSMUA_Achr6G20070_001, GSMUA_Achr1G07650_001, GSMUA_Achr8G11910_001, GSMUA_Achr8G03140_001, GSMUA_Achr7G11700_001, GSMUA_Achr8G28860_001, GSMUA_Achr3G19360_001,
GSMUA_Achr9G29520_001, GSMUA_AchrUn_randomG16880_001, GSMUA_Achr11G25770_001, GSMUA_Achr4G26810_001, GSMUA_Achr8G01100_001, GSMUA_Achr5G23010_001, GSMUA_Achr1G03350_001, GSMUA_Achr11G26692_001, GSMUA_AchrUn_randomG13840_001, GSMUA_Achr9G02840_001, GSMUA_AchrUn_randomG06770_001, GSMUA_Achr6G07520_001, GSMUA_Achr7G17410_001, GSMUA_Achr7G23470_001, GSMUA_Achr3G31300_001, GSMUA_Achr7G22110_001, GSMUA_Achr8G21470_001, GSMUA_Achr10G23590_001, GSMUA_Achr9G24070_001, GSMUA_Achr4G08970_001, GSMUA_AchrUn_randomG14510_001, GSMUA_Achr9G25860_001, GSMUA_Achr7G21780_001, GSMUA_Achr8G31440_001, GSMUA_Achr8G30750_001,
GSMUA_Achr9G18040_001, GSMUA_Achr4G00320_001, GSMUA_Achr9G02860_001, GSMUA_Achr11G17160_001, GSMUA_Achr6G14280_001, GSMUA_Achr8G23970_001, GSMUA_Achr8G00980_001, GSMUA_Achr8G32650_001, GSMUA_Achr10G07380_001, GSMUA_Achr1G08440_001, GSMUA_Achr2G20990_001, GSMUA_Achr4G07910_001, GSMUA_Achr1G20570_001, GSMUA_Achr4G11690_001, GSMUA_Achr1G03120_001, GSMUA_Achr5G23490_001, GSMUA_Achr4G10930_001, GSMUA_Achr4G16310_001, GSMUA_Achr6G27000_001, GSMUA_Achr8G23720_001, GSMUA_Achr4G07500_001, GSMUA_Achr11G25910_001, GSMUA_Achr5G03600_001, GSMUA_Achr9G18660_001, GSMUA_Achr3G02480_001,
GSMUA_Achr10G01920_001, GSMUA_Achr11G11290_001, GSMUA_AchrUn_randomG18140_001, GSMUA_Achr3G30360_001, GSMUA_Achr4G17440_001, GSMUA_Achr4G01360_001, GSMUA_Achr10G24100_001, GSMUA_Achr3G01580_001, GSMUA_Achr3G16790_001, GSMUA_AchrUn_randomG17500_001, GSMUA_Achr1G13900_001, GSMUA_Achr10G26010_001, GSMUA_Achr3G24150_001, GSMUA_Achr4G25420_001, GSMUA_AchrUn_randomG24630_001, GSMUA_AchrUn_randomG05010_001, GSMUA_Achr3G09190_001, GSMUA_Achr9G28460_001, GSMUA_Achr6G14930_001, GSMUA_Achr2G10440_001, GSMUA_Achr3G00620_001, GSMUA_Achr5G17370_001, GSMUA_Achr10G03370_001, GSMUA_Achr10G18670_001, GSMUA_Achr8G30230_001,
GSMUA_Achr4G11000_001, GSMUA_Achr3G30560_001, GSMUA_Achr8G11460_001, GSMUA_Achr2G21440_001, GSMUA_AchrUn_randomG21810_001, GSMUA_Achr11G24100_001, GSMUA_Achr9G18900_001, GSMUA_Achr2G13370_001, GSMUA_Achr6G17742_001, GSMUA_Achr6G25320_001, GSMUA_Achr10G29020_001, GSMUA_Achr4G20190_001, GSMUA_Achr11G16700_001, GSMUA_Achr10G21680_001, GSMUA_Achr3G03480_001, GSMUA_Achr7G25910_001, GSMUA_Achr4G27640_001, GSMUA_Achr6G14660_001, GSMUA_Achr11G22780_001, GSMUA_Achr7G08070_001, GSMUA_Achr9G30570_001, GSMUA_Achr9G25770_001, GSMUA_Achr7G22570_001, GSMUA_Achr5G16200_001, GSMUA_Achr9G15590_001,
GSMUA_Achr9G02550_001, GSMUA_AchrUn_randomG00920_001, GSMUA_Achr5G20520_001, GSMUA_Achr3G13010_001, GSMUA_Achr2G05750_001, GSMUA_Achr6G12300_001, GSMUA_Achr8G25030_001, GSMUA_Achr4G17050_001, GSMUA_Achr11G09050_001, GSMUA_Achr11G11320_001, GSMUA_Achr6G33540_001, GSMUA_Achr1G03660_001, GSMUA_AchrUn_randomG28860_001, GSMUA_Achr6G03560_001, GSMUA_Achr11G11220_001, GSMUA_AchrUn_randomG20870_001, GSMUA_Achr11G07210_001, GSMUA_Achr6G24412_001, GSMUA_Achr6G11060_001, GSMUA_Achr9G22610_001, GSMUA_Achr5G06240_001, GSMUA_Achr3G11684_001, GSMUA_Achr11G15570_001, GSMUA_Achr3G22290_001, GSMUA_Achr3G11686_001,
GSMUA_Achr9G23180_001, GSMUA_Achr9G20420_001, GSMUA_Achr7G10360_001, GSMUA_Achr3G29160_001, GSMUA_Achr6G16590_001, GSMUA_Achr5G10362_001, GSMUA_AchrUn_randomG04930_001, GSMUA_Achr3G06200_001, GSMUA_Achr10G14900_001, GSMUA_Achr8G30130_001, GSMUA_Achr2G03590_001, GSMUA_Achr3G31620_001, GSMUA_Achr11G18910_001, GSMUA_Achr3G27132_001, GSMUA_Achr5G14400_001, GSMUA_Achr7G26430_001, GSMUA_Achr11G26660_001, GSMUA_Achr7G09500_001, GSMUA_Achr10G31470_001, GSMUA_Achr10G00320_001, GSMUA_Achr1G20420_001, GSMUA_Achr7G24950_001, GSMUA_Achr3G32460_001, GSMUA_AchrUn_randomG00280_001, GSMUA_Achr8G34370_001,
GSMUA_Achr5G13680_001, GSMUA_Achr5G25250_001, GSMUA_Achr3G30150_001, GSMUA_Achr8G31750_001, GSMUA_AchrUn_randomG10530_001, GSMUA_Achr7G18520_001, GSMUA_Achr6G26720_001, GSMUA_Achr1G04790_001, GSMUA_Achr11G25410_001, GSMUA_Achr4G03030_001, GSMUA_Achr2G17790_001, GSMUA_Achr5G02740_001, GSMUA_Achr8G32070_001, GSMUA_AchrUn_randomG25160_001, GSMUA_Achr7G14280_001, GSMUA_Achr1G05710_001, GSMUA_Achr10G07730_001, GSMUA_Achr9G15800_001, GSMUA_Achr2G05520_001, GSMUA_Achr4G14210_001, GSMUA_Achr8G20520_001, GSMUA_Achr10G19550_001, GSMUA_Achr8G19390_001, GSMUA_Achr10G19280_001, GSMUA_Achr4G32660_001,
GSMUA_Achr3G02470_001, GSMUA_Achr7G21080_001, GSMUA_Achr10G00020_001, GSMUA_Achr1G22470_001, GSMUA_Achr4G06130_001, GSMUA_Achr1G07610_001, GSMUA_Achr2G00850_001, GSMUA_Achr4G01600_001, GSMUA_Achr1G00800_001, GSMUA_Achr7G25690_001, GSMUA_Achr11G18920_001, GSMUA_Achr2G18670_001, GSMUA_Achr10G29010_001, GSMUA_Achr1G04170_001, GSMUA_Achr3G04090_001, GSMUA_Achr5G25780_001, GSMUA_Achr6G13230_001, GSMUA_Achr1G05760_001, GSMUA_Achr10G10880_001, GSMUA_Achr2G05670_001, GSMUA_Achr4G02600_001, GSMUA_Achr9G28950_001, GSMUA_Achr4G25010_001, GSMUA_Achr8G15742_001, GSMUA_Achr4G04140_001,
GSMUA_AchrUn_randomG07220_001, GSMUA_Achr7G00780_001, GSMUA_Achr7G16020_001, GSMUA_Achr4G15860_001, GSMUA_Achr10G05970_001, GSMUA_Achr4G23690_001, GSMUA_AchrUn_randomG19160_001, GSMUA_Achr9G27480_001, GSMUA_Achr1G01920_001, GSMUA_Achr6G20690_001, GSMUA_Achr10G00300_001, GSMUA_Achr8G21110_001, GSMUA_Achr5G14770_001, GSMUA_Achr5G28510_001, GSMUA_Achr2G10120_001, GSMUA_Achr10G09852_001, GSMUA_Achr4G17800_001, GSMUA_Achr8G20990_001, GSMUA_Achr10G12630_001, GSMUA_Achr2G15430_001, GSMUA_Achr8G29640_001, GSMUA_Achr2G18080_001, GSMUA_Achr2G13080_001, GSMUA_Achr10G11900_001, GSMUA_Achr8G16900_001,
GSMUA_Achr8G17720_001, GSMUA_Achr3G16130_001, GSMUA_Achr5G27080_001, GSMUA_Achr10G28770_001, GSMUA_Achr3G00820_001, GSMUA_Achr9G02770_001, GSMUA_Achr8G18800_001, GSMUA_Achr2G04540_001, GSMUA_Achr6G29120_001, GSMUA_Achr1G26720_001, GSMUA_Achr4G32160_001, GSMUA_Achr5G15150_001, GSMUA_Achr5G03040_001, GSMUA_Achr3G10210_001, GSMUA_Achr4G03970_001, GSMUA_Achr4G28360_001, GSMUA_Achr7G03290_001, GSMUA_Achr5G00580_001, GSMUA_Achr2G20090_001, GSMUA_Achr6G35460_001, GSMUA_Achr9G19410_001, GSMUA_Achr8G32550_001, GSMUA_Achr10G00950_001, GSMUA_Achr9G17850_001, GSMUA_Achr5G04090_001,
GSMUA_Achr10G25680_001, GSMUA_Achr2G18890_001, GSMUA_Achr4G21080_001, GSMUA_Achr6G22020_001, GSMUA_Achr1G14350_001, GSMUA_Achr5G00200_001, GSMUA_Achr6G20520_001, GSMUA_Achr3G11683_001, GSMUA_Achr6G18520_001, GSMUA_Achr4G07250_001, GSMUA_Achr3G08140_001, GSMUA_Achr2G20570_001, GSMUA_Achr6G12330_001, GSMUA_Achr2G22380_001, GSMUA_Achr1G11250_001, GSMUA_Achr3G14910_001, GSMUA_Achr11G17410_001, GSMUA_Achr1G04820_001, GSMUA_Achr10G21060_001, GSMUA_Achr3G31250_001, GSMUA_Achr1G06320_001, GSMUA_Achr7G10890_001, GSMUA_Achr11G14500_001, GSMUA_Achr10G08570_001, GSMUA_Achr9G26610_001,
GSMUA_Achr7G19780_001, GSMUA_Achr5G15920_001, GSMUA_Achr3G14440_001, GSMUA_Achr10G05500_001, GSMUA_Achr9G28103_001, GSMUA_Achr6G06150_001, GSMUA_Achr9G26100_001, GSMUA_Achr5G20760_001, GSMUA_Achr6G16840_001, GSMUA_AchrUn_randomG03530_001, GSMUA_AchrUn_randomG22400_001, GSMUA_Achr1G11440_001, GSMUA_AchrUn_randomG00070_001, GSMUA_Achr2G13680_001, GSMUA_Achr5G22430_001, GSMUA_Achr1G09760_001, GSMUA_Achr8G31290_001, GSMUA_Achr8G25740_001, GSMUA_Achr6G35440_001, GSMUA_Achr2G09150_001, GSMUA_Achr5G04030_001, GSMUA_Achr6G08530_001, GSMUA_Achr4G31710_001, GSMUA_AchrUn_randomG23870_001, GSMUA_Achr7G09970_001,
GSMUA_Achr6G33250_001, GSMUA_Achr7G08530_001, GSMUA_Achr4G19710_001, GSMUA_Achr8G11820_001, GSMUA_Achr10G16780_001, GSMUA_Achr3G08990_001, GSMUA_Achr3G25120_001, GSMUA_AchrUn_randomG12850_001, GSMUA_Achr8G00170_001
